Organism: Jatropha curcas
Source: PlantRegMap
Method: promoter scan with the factor's binding motif, no further support

Genes with the motif in their promoter (565):
Jcr4S09754.30, Jcr4S28166.10, Jcr4S03103.20, Jcr4S01601.10, Jcr4S11962.10, Jcr4S01111.60, Jcr4S16046.10, Jcr4S00014.90, Jcr4S11396.70, Jcr4S04767.10, Jcr4S04547.40, Jcr4S01396.10, Jcr4S06334.30, Jcr4S10542.10, Jcr4S03739.10, Jcr4S01026.70, Jcr4S00964.60, Jcr4S01163.20, Jcr4S00320.170, Jcr4S09399.20, Jcr4S10245.10, Jcr4U32881.10, Jcr4S24984.10, Jcr4U34885.10, Jcr4S00064.80,
Jcr4S14418.10, Jcr4S09804.10, Jcr4S25572.10, Jcr4S05639.10, Jcr4S08636.10, Jcr4S19024.10, Jcr4S16151.20, Jcr4S08703.30, Jcr4S00049.80, Jcr4U30958.10, Jcr4S23828.10, Jcr4S27036.20, Jcr4S11949.20, Jcr4S11502.60, Jcr4S19445.10, Jcr4S19752.10, Jcr4S13321.20, Jcr4S01867.50, Jcr4S01114.60, Jcr4S24210.10, Jcr4S09727.20, Jcr4S07151.10, Jcr4S00960.10, Jcr4S00340.90, Jcr4S10512.10,
Jcr4S07340.10, Jcr4S05732.40, Jcr4S11220.10, Jcr4S02253.30, Jcr4S25549.10, Jcr4S07908.10, Jcr4S14980.10, Jcr4S00083.30, Jcr4S00139.100, Jcr4S00151.80, Jcr4S09346.30, Jcr4S00672.60, Jcr4S22171.20, Jcr4S02746.10, Jcr4S13227.10, Jcr4S06326.20, Jcr4S00219.40, Jcr4S13018.10, Jcr4S03748.20, Jcr4S09651.20, Jcr4S05853.30, Jcr4S06706.30, Jcr4S00431.50, Jcr4S03448.20, Jcr4S07735.10,
Jcr4S01940.10, Jcr4S01177.40, Jcr4S11503.10, Jcr4S11758.20, Jcr4U36468.10, Jcr4S25831.10, Jcr4S04739.40, Jcr4S01748.30, Jcr4S19466.10, Jcr4S28458.10, Jcr4S02168.10, Jcr4S10973.30, Jcr4S10395.10, Jcr4U38919.10, Jcr4S00113.120, Jcr4S00345.160, Jcr4S03996.10, Jcr4S19863.10, Jcr4S05424.20, Jcr4S05907.20, Jcr4S15620.10, Jcr4S25481.10, Jcr4S23320.10, Jcr4S07229.20, Jcr4S03584.40,
Jcr4S03042.20, Jcr4S21911.10, Jcr4S22134.10, Jcr4S04854.10, Jcr4S03233.30, Jcr4S05619.10, Jcr4S01232.130, Jcr4S06451.10, Jcr4S03542.40, Jcr4S09846.10, Jcr4S00065.60, Jcr4S03534.60, Jcr4S13477.10, Jcr4U36026.10, Jcr4S01245.20, Jcr4S00095.20, Jcr4S00646.30, Jcr4U37201.10, Jcr4S08673.20, Jcr4S01032.20, Jcr4S04231.30, Jcr4S11027.10, Jcr4S00283.20, Jcr4S03146.20, Jcr4S27554.20,
Jcr4S00334.30, Jcr4S01923.40, Jcr4S27011.10, Jcr4S00004.320, Jcr4S00381.70, Jcr4S01322.40, Jcr4S06367.10, Jcr4S00006.90, Jcr4S04692.10, Jcr4S07271.10, Jcr4S13784.10, Jcr4S05906.20, Jcr4S14679.20, Jcr4S26602.20, Jcr4S16113.20, Jcr4S19761.10, Jcr4S11910.10, Jcr4S08703.20, Jcr4S26589.20, Jcr4S13875.10, Jcr4S04148.10, Jcr4S26027.10, Jcr4S04899.10, Jcr4S11968.10, Jcr4U30909.10,
Jcr4S15265.10, Jcr4S28413.10, Jcr4S06897.40, Jcr4S07722.10, Jcr4S00849.10, Jcr4S02057.10, Jcr4S06965.10, Jcr4S13778.10, Jcr4S01729.30, Jcr4S00003.250, Jcr4U29905.10, Jcr4S27072.10, Jcr4S00006.130, Jcr4S00507.40, Jcr4S00134.60, Jcr4S00003.220, Jcr4S00324.80, Jcr4S00444.20, Jcr4S20535.10, Jcr4S02037.30, Jcr4S19989.10, Jcr4S08468.30, Jcr4U31320.10, Jcr4S06527.10, Jcr4S01905.10,
Jcr4S01747.40, Jcr4S06632.30, Jcr4S01766.110, Jcr4S03188.20, Jcr4S04717.80, Jcr4S00045.90, Jcr4S28559.20, Jcr4S01890.20, Jcr4S01227.50, Jcr4S18116.10, Jcr4S10998.10, Jcr4U32115.10, Jcr4S07995.10, Jcr4S04308.40, Jcr4U32903.10, Jcr4S25971.20, Jcr4U39085.10, Jcr4S06881.20, Jcr4S05680.30, Jcr4S16786.20, Jcr4S21404.20, Jcr4S00158.70, Jcr4S06231.20, Jcr4S01701.30, Jcr4S00110.10,
Jcr4S05157.20, Jcr4S00895.60, Jcr4S00255.40, Jcr4S07056.60, Jcr4S11890.10, Jcr4S01611.40, Jcr4S01134.50, Jcr4S04532.30, Jcr4S03897.10, Jcr4S01766.120, Jcr4S13486.10, Jcr4S15258.10, Jcr4S00287.60, Jcr4S04736.30, Jcr4S00098.190, Jcr4S09745.10, Jcr4S06434.20, Jcr4S03898.20, Jcr4S01500.40, Jcr4S10293.10, Jcr4S09772.20, Jcr4S16801.10, Jcr4S09076.10, Jcr4S09511.20, Jcr4S08818.10,
Jcr4S05684.30, Jcr4S00704.70, Jcr4S00623.40, Jcr4S00888.60, Jcr4S01983.10, Jcr4S01121.90, Jcr4S00499.40, Jcr4S12847.20, Jcr4S00964.70, Jcr4S01097.30, Jcr4S09978.10, Jcr4S01946.40, Jcr4S00867.30, Jcr4S06115.20, Jcr4S02652.30, Jcr4S06246.20, Jcr4S00064.30, Jcr4S02369.10, Jcr4S10101.10, Jcr4S04048.20, Jcr4S03865.50, Jcr4S02245.80, Jcr4S16034.10, Jcr4S02312.50, Jcr4S13031.10,
Jcr4S25383.10, Jcr4S03252.20, Jcr4S10846.10, Jcr4U32205.20, Jcr4S08813.10, Jcr4S00061.110, Jcr4U36508.10, Jcr4U31050.10, Jcr4S04435.10, Jcr4U30861.10, Jcr4S02567.20, Jcr4S09542.10, Jcr4S02862.80, Jcr4S00170.120, Jcr4S00610.60, Jcr4S03348.30, Jcr4S10395.20, Jcr4S23193.10, Jcr4S02616.40, Jcr4S01752.90, Jcr4U29078.10, Jcr4U31507.10, Jcr4S26499.10, Jcr4S01363.30, Jcr4S09408.40,
Jcr4S02668.30, Jcr4S04704.10, Jcr4S07190.50, Jcr4U29433.10, Jcr4S01555.30, Jcr4S02727.40, Jcr4S15380.20, Jcr4S03569.40, Jcr4S11597.20, Jcr4S11254.20, Jcr4S12977.10, Jcr4S00007.380, Jcr4S00421.20, Jcr4S00208.190, Jcr4S02989.60, Jcr4S00854.30, Jcr4S13220.10, Jcr4S01102.100, Jcr4S00679.20, Jcr4S00920.20, Jcr4S00852.50, Jcr4U33347.10, Jcr4S11813.20, Jcr4S06341.10, Jcr4S19812.20,
Jcr4U31005.30, Jcr4S06811.40, Jcr4S09068.20, Jcr4S00334.90, Jcr4S02598.20, Jcr4S00752.20, Jcr4S28298.10, Jcr4S00314.70, Jcr4S01749.70, Jcr4S12783.20, Jcr4S02570.10, Jcr4S05030.40, Jcr4S01018.80, Jcr4S04469.30, Jcr4S14961.10, Jcr4S03534.30, Jcr4S02166.20, Jcr4S08998.30, Jcr4S17326.10, Jcr4S00276.10, Jcr4S01470.30, Jcr4S05584.20, Jcr4S25508.10, Jcr4S15105.20, Jcr4S19279.10,
Jcr4S04611.30, Jcr4S15224.10, Jcr4S00652.30, Jcr4S01260.30, Jcr4S00617.150, Jcr4S00524.80, Jcr4S00754.20, Jcr4S01083.50, Jcr4S12074.10, Jcr4S02905.10, Jcr4U31027.20, Jcr4S16158.10, Jcr4S06270.10, Jcr4S12017.20, Jcr4S05489.30, Jcr4S00306.70, Jcr4S27636.10, Jcr4S11006.10, Jcr4S27090.20, Jcr4S00682.30, Jcr4S01559.10, Jcr4S26171.10, Jcr4S04886.10, Jcr4S01111.50, Jcr4S04495.10,
Jcr4S04873.10, Jcr4S16298.10, Jcr4S00587.60, Jcr4S09163.20, Jcr4S04262.40, Jcr4S06083.20, Jcr4S02287.50, Jcr4S00553.10, Jcr4S05614.10, Jcr4S17438.10, Jcr4S13015.20, Jcr4S00209.50, Jcr4S00001.260, Jcr4S03410.60, Jcr4S02833.90, Jcr4S02311.20, Jcr4S02726.60, Jcr4S00622.70, Jcr4S12152.10, Jcr4S00150.40, Jcr4S01072.20, Jcr4S16401.10, Jcr4S01796.10, Jcr4S02150.30, Jcr4U29782.10,
Jcr4S03613.10, Jcr4S04920.20, Jcr4U30996.10, Jcr4S03099.20, Jcr4S02586.40, Jcr4S01097.20, Jcr4S00131.10, Jcr4S03856.20, Jcr4S08999.10, Jcr4S11762.10, Jcr4S07205.30, Jcr4S00013.60, Jcr4S02211.30, Jcr4U38209.10, Jcr4S01276.10, Jcr4U29446.10, Jcr4S03599.30, Jcr4S10277.10, Jcr4S08570.10, Jcr4S07679.20, Jcr4S24719.20, Jcr4S02039.60, Jcr4S16695.10, Jcr4S08940.10, Jcr4S03670.10,
Jcr4S16342.20, Jcr4U30838.10, Jcr4S21782.10, Jcr4S21208.10, Jcr4S01176.70, Jcr4S10044.10, Jcr4S09304.20, Jcr4S00050.60, Jcr4S03051.20, Jcr4S05989.20, Jcr4S02337.20, Jcr4S03337.20, Jcr4S00158.60, Jcr4U29911.10, Jcr4U32159.10, Jcr4U29574.10, Jcr4S03927.10, Jcr4S07385.10, Jcr4U31454.10, Jcr4S03199.30, Jcr4S20851.10, Jcr4S12258.10, Jcr4S04956.20, Jcr4S01305.30, Jcr4S00618.110,
Jcr4S00021.240, Jcr4S00349.130, Jcr4U33408.10, Jcr4S06988.40, Jcr4S08285.10, Jcr4S16786.10, Jcr4S03892.20, Jcr4S00160.100, Jcr4S28549.10, Jcr4S08607.20, Jcr4S00031.100, Jcr4S15449.10, Jcr4S03757.20, Jcr4S13946.10, Jcr4S06303.10, Jcr4S00778.40, Jcr4S09648.20, Jcr4S04220.40, Jcr4S19969.20, Jcr4S26819.30, Jcr4S02553.30, Jcr4S00392.30, Jcr4S00858.10, Jcr4S14293.10, Jcr4S19655.20,
Jcr4S27360.10, Jcr4U31317.10, Jcr4S26946.20, Jcr4S00425.140, Jcr4S04372.30, Jcr4S15396.10, Jcr4S26950.10, Jcr4S16390.20, Jcr4S01122.20, Jcr4S08153.10, Jcr4S01052.40, Jcr4S11847.30, Jcr4S25847.10, Jcr4S21380.20, Jcr4S11992.10, Jcr4S16538.10, Jcr4S05130.30, Jcr4S00021.100, Jcr4S02422.20, Jcr4S05066.20, Jcr4S00170.90, Jcr4S00743.60, Jcr4S09946.20, Jcr4S01188.20, Jcr4S08612.10,
Jcr4S03569.30, Jcr4S07986.40, Jcr4S05438.20, Jcr4U33526.10, Jcr4U31242.10, Jcr4U29107.20, Jcr4S17000.10, Jcr4U33408.20, Jcr4S01022.30, Jcr4S27431.20, Jcr4S00136.130, Jcr4S16371.10, Jcr4S00179.100, Jcr4S00202.180, Jcr4S03848.20, Jcr4S05089.10, Jcr4S06151.10, Jcr4S07561.20, Jcr4S25376.10, Jcr4U28940.10, Jcr4S01057.20, Jcr4S00036.130, Jcr4U29205.20, Jcr4S26092.20, Jcr4S00292.40,
Jcr4S06090.40, Jcr4S10656.20, Jcr4S10152.40, Jcr4S19795.10, Jcr4S06227.20, Jcr4S06331.10, Jcr4S02896.10, Jcr4S18629.10, Jcr4S05816.10, Jcr4S00825.10, Jcr4S13590.20, Jcr4U37419.10, Jcr4S03089.10, Jcr4S01474.130, Jcr4S28467.10, Jcr4U33694.10, Jcr4S01598.80, Jcr4S09112.10, Jcr4S16049.10, Jcr4U32966.10, Jcr4U34174.10, Jcr4S25481.20, Jcr4S00408.40, Jcr4S03405.50, Jcr4S06772.20,
Jcr4S00948.70, Jcr4S00449.60, Jcr4S02905.20, Jcr4S02700.10, Jcr4S12820.10, Jcr4S01106.70, Jcr4S11742.10, Jcr4S15883.30, Jcr4S08343.10, Jcr4S07059.10, Jcr4S05563.20, Jcr4S24729.10, Jcr4S16279.10, Jcr4S05421.30, Jcr4S12233.30, Jcr4S10787.10, Jcr4S01879.70, Jcr4S10036.10, Jcr4S00294.70, Jcr4S00363.70, Jcr4S01127.90, Jcr4S00534.80, Jcr4S02155.10, Jcr4S25913.10, Jcr4S11710.10,
Jcr4S01601.20, Jcr4S00273.100, Jcr4S13639.20, Jcr4S26888.10, Jcr4S20955.10, Jcr4S20153.10, Jcr4S00841.50, Jcr4S16482.20, Jcr4S00828.80, Jcr4S03757.30, Jcr4S13255.10, Jcr4S00105.120, Jcr4S19115.10, Jcr4S01448.40, Jcr4S15459.10

Regulon: Jcr4S02652.70 targets
